Organism: Dissulfurispira thermophila. Proteins placed by automatic annotation (unreviewed entries).

Sub-pathway: UDP-N-acetyl-alpha-D-glucosamine from N-acetyl-alpha-D-glucosamine 1-phosphate
Step 1 of 1: UDP-N-acetylglucosamine diphosphorylase (EC 2.7.7.23); glucosamine-1-phosphate N-acetyltransferase (EC 2.3.1.157). Genes: glmU (JZK55_07350, A0A7G1H0Z9)
  N-acetyl-alpha-D-glucosamine 1-phosphate + UTP + H(+) = UDP-N-acetyl-alpha-D-glucosamine + diphosphate [RHEA:13509]
  alpha-D-glucosamine 1-phosphate + acetyl-CoA = N-acetyl-alpha-D-glucosamine 1-phosphate + CoA + H(+) [RHEA:13725]

Pathway: UDP-N-acetyl-alpha-D-glucosamine biosynthesis (nucleotide-sugar biosynthesis) in Dissulfurispira thermophila.
